Organism: Rattus norvegicus (translated from human by orthology)
Evidence: text mining, prediction, high-throughput screens or automatic expansion of pathway diagrams; not curated as such by hand

Text-mined or predicted regulation:
- A0A0G2JSI8 regulates transcription of [this gene product] [HTRIdb, ReMap, DoRothEA confidence D; PMID 20610535]
- Transcription factors without a cited paper, each regulates transcription of [this gene product]: A0A8I5ZMQ8, Ets1, Fos, Hnf4a, Mitf, Prdm14, Runx1, Tfap2c [PAZAR, DoRothEA confidence D]; A0A8I6GBK7, A6HB98, A6HC66, A6HID6, A6IHU9, Arnt, Batf, Eomes, Foxo1, Gtf2b, Maff, Mef2c, Meis1, Ncoa3, Nme2, Nr3c1, Sox11, Tal1, Terf2, Zfp1007l1, Zfp273l-ps1 [ReMap, DoRothEA confidence D]; A6IYS9, Gata6, Irf2 [HOCOMOCO, ReMap, DoRothEA confidence C]; Esr1 [JASPAR, PAZAR, DoRothEA confidence C]; Foxa1, Gata2, Gata3 [PAZAR, ReMap, DoRothEA confidence B]

Target: Cep128
Identifier: A0A8I6A8E4